Ether lipid biosynthesis in Paramuricea clavata

Class: Glycerolipid metabolism. Proteins placed by automatic annotation (unreviewed entries).

Member: alkylglycerone-phosphate synthase (EC 2.5.1.26). Genes: PACLA_8A019712 (A0A6S7HBG4)
  a long chain fatty alcohol + a 1-acylglycerone 3-phosphate = a 1-O-alkylglycerone 3-phosphate + a long-chain fatty acid + H(+) [RHEA:36171]
